# Protein translocation > chloroplast > inner envelope TIC translocation system > AAA-ATPase motor complex > FtsH12-FtsHi subcomplex > component FtsHi

Organism: Chenopodium quinoa
Source: MapMan bin assignment (PLAZA 5.0)

Genes assigned to this bin (6):
AUR62003594, AUR62017907, AUR62022180, LOC110715282, LOC110724875, LOC110729848

Identifier: 23.1.3.4.1.2
Parent bin: Protein translocation > chloroplast > inner envelope TIC translocation system > AAA-ATPase motor complex > FtsH12-FtsHi subcomplex
